Pathway: Vancomycin resistance - Micrococcus yunnanensis
KEGG pathway myu01502
Organism: Micrococcus yunnanensis (Prokaryotes > Bacteria > Actinomycetota > Micrococcus)
Projected from a reference pathway through KEGG orthologs, so not all of it need apply to this organism.
Only part of this genome's gene assignments is listed here.
Class: Human Diseases > Drug resistance: antimicrobial

Genes
  mraY (M8233_06540): phospho-N-acetylmuramoyl-pentapeptide-transferase [K01000; EC 2.7.8.13]
  alr (M8233_07985): alanine racemase [K01775; EC 5.1.1.1]
  M8233_04130: D-alanine--D-alanine ligase [K01921; EC 6.3.2.4]
  M8233_06545: UDP-N-acetylmuramoyl-tripeptide--D-alanyl-D-alanine ligase [K01929; EC 6.3.2.10]
  murG (M8233_06525): undecaprenyldiphospho-muramoylpentapeptide beta-N-acetylglucosaminyltransferase [K02563; EC 2.4.1.227]
  M8233_08025: M15 family metallopeptidase [K07260; EC 3.4.17.14]
